MapMan bin: Protein modification > phosphorylation > TKL protein kinase superfamily > protein kinase (WAK/WAKL)
Species: Elaeis guineensis
Database: MapMan bin assignment (PLAZA 5.0)
Identifier: 18.4.1.25
Parent bin: Protein modification > phosphorylation > TKL protein kinase superfamily

Genes assigned to this bin (7):
p5.00_sc00048_p0039, p5.00_sc33761_p0001, p5.00_sc00080_p0009, p5.00_sc00197_p0022, p5.00_sc00025_p0057, p5.00_sc00092_p0034, p5.00_sc00205_p0051
